Organism: Onychorhynchus coronatus. Proteins placed by automatic annotation (unreviewed entries).

Sub-pathway: L-glutamate from L-proline
Step 2 of 2: L-glutamate gamma-semialdehyde dehydrogenase (EC 1.2.1.88). Genes: Aldh4a1 (ONYCOR_R14630, A0A7K6A834)
  L-glutamate 5-semialdehyde + NAD(+) + H2O = L-glutamate + NADH + 2 H(+) [RHEA:30235]

Pathway: L-proline degradation into L-glutamate (amino-acid degradation) in Onychorhynchus coronatus.
